Organism: Methylobacterium nonmethylotrophicum. Proteins placed by automatic annotation (unreviewed entries).

Sub-pathway: 3-deoxy-D-manno-octulosonate from D-ribulose 5-phosphate
Step 2 of 3: 3-deoxy-8-phosphooctulonate synthase (EC 2.5.1.55). Genes: kdsA (EU555_17640, A0A4Z0NNC2)
  D-arabinose 5-phosphate + phosphoenolpyruvate + H2O = 3-deoxy-alpha-D-manno-2-octulosonate-8-phosphate + phosphate [RHEA:14053]

Pathway: 3-deoxy-D-manno-octulosonate biosynthesis (carbohydrate biosynthesis) in Methylobacterium nonmethylotrophicum.
